Heme O biosynthesis in Streptomyces dysideae

Class: Porphyrin-containing compound metabolism. Proteins placed by automatic annotation (unreviewed entries).

Sub-pathway: heme O from protoheme
Step 1 of 1: heme o synthase (EC 2.5.1.141). Genes: ctaB (AQJ91_02335, A0A117S2W5)
  heme b + (2E,6E)-farnesyl diphosphate + H2O = Fe(II)-heme o + diphosphate [RHEA:28070]
